Translation factors in Nitrosomonas europaea ATCC 19718

Genome GCF_000009145.1 (Betaproteobacteria); 12 of 21 orthologous groups present.

- TufA, Translation elongation factor EF-Tu, a GTPase (COG0050): ALW85_RS02125 (WP_011111034.1, 396 aa)
- Pth, Peptidyl-tRNA hydrolase (COG0193; EC 3.1.1.29): ALW85_RS09315 (WP_041356805.1, 74 aa), ALW85_RS09505 (WP_011112366.1, 195 aa)
  an N-acyl-L-alpha-aminoacyl-tRNA + H2O = an N-acyl-L-amino acid + a tRNA + H(+)
- PrfA, Protein chain release factor RF1 (COG0216): ALW85_RS09960 (WP_011112450.1, 359 aa)
- Efp, Translation elongation factor P (EF-P)/translation initiation factor 5A (eIF-5A) (COG0231): ALW85_RS04695 (WP_011111508.1, 185 aa)
- Tsf, Translation elongation factor EF-Ts (COG0264): ALW85_RS08935 (WP_011112271.1, 294 aa)
- InfC, Translation initiation factor IF-3 (COG0290): ALW85_RS05005 (WP_074671359.1, 194 aa)
- InfA, Translation initiation factor IF-1 (COG0361): ALW85_RS02225 (WP_011111057.1, 72 aa)
- FusA, Translation elongation factor EF-G, a GTPase (COG0480): ALW85_RS10700 (WP_011112565.1, 696 aa)
- InfB, Translation initiation factor IF-2, a GTPase (COG0532): ALW85_RS03970 (WP_041356534.1, 887 aa)
- PrfB, Protein chain release factor PrfB (COG1186): ALW85_RS06390 (WP_143023722.1, 367 aa)
- eRF1, Peptide chain release factor 1 (eRF1) (COG1503): ALW85_RS10415 (WP_011112527.1, 374 aa)
- PrfC, Peptide chain release factor RF-3 (COG4108): ALW85_RS12940 (WP_011112943.1, 535 aa)
Not found in this genome: SUI1 (COG0023), SUI2 (COG1093), GCD2 (COG1184), GCD7 (COG1601), TIF6 (COG1976), EFB1 (COG2092), SelB (COG3276), TEF1 (COG5256), GCD11 (COG5257)
